EMBL GEMs Luteipulveratus mongoliensis MN07 A0370: Transport, extracellular
Organism: Luteipulveratus mongoliensis MN07 A0370
30 reactions and 16 genes.
The model file names no subsystems; reactions are grouped by the subsystem or pathway that their identifiers have in BiGG, VMH, KEGG or MetaCyc, so a group may be only a fragment of its pathway.

- 4-Aminobutanoate [extracellular space] + H+ [extracellular space] ⇌ 4-Aminobutanoate [cytosol] + H+ [cytosol]. 4 aminobutyrate reversible transport in via proton symport, encoded by WP_052590976.1.
- Acetaldehyde [extracellular space] ⇌ Acetaldehyde [cytosol]. Acetaldehyde reversible transport, spontaneous (no gene).
- L-Arginine [extracellular space] + H+ [extracellular space] → L-Arginine [cytosol] + H+ [cytosol]. L arganine reversible transport via proton symport, encoded by WP_052595521.1.
- L-Arginine [extracellular space] ⇌ L-Arginine [cytosol]. ARGtiDF, encoded by WP_052593203.1.
- Benzoate [extracellular space] ⇌ Benzoate [cytosol]. Benzoate transport (diffusion), spontaneous (no gene).
- CO2 [extracellular space] ⇌ CO2 [cytosol]. CO2 transporter via diffusion, spontaneous (no gene).
- Deoxyadenosine [extracellular space] + H+ [extracellular space] → Deoxyadenosine [cytosol] + H+ [cytosol]. Deoxyadenosine transport in via proton symport, encoded by WP_052590223.1.
- H+ [extracellular space] + D-Lactate [extracellular space] ⇌ H+ [cytosol] + D-Lactate [cytosol]. D lactate transport via proton symport, no gene assigned.
- ATP [cytosol] + H2O [cytosol] + Deoxyribose [extracellular space] → ADP [cytosol] + H+ [cytosol] + Phosphate [cytosol] + Deoxyribose [cytosol]. Deoxyribose transport via ABC system, no gene assigned.
- Ethanolamine [extracellular space] ⇌ Ethanolamine [cytosol]. Ethanolamine transport via diffusion  extracellular, no gene assigned.
- Glycerol [cytosol] ⇌ Glycerol [extracellular space]. Glycerol transport via channel, encoded by WP_052597534.1.
- Guanosine [extracellular space] + H+ [extracellular space] → Guanosine [cytosol] + H+ [cytosol]. Guanosine transport in via proton symport, encoded by WP_052590223.1.
- Guanine [extracellular space] + H+ [extracellular space] → Guanine [cytosol] + H+ [cytosol]. Guanine reversible transport via proton symport, encoded by WP_052595187.1.
- H2O [extracellular space] ⇌ H2O [cytosol]. H2O transport via diffusion, spontaneous (no gene).
- Hydrogen sulfide [extracellular space] ⇌ Hydrogen sulfide [cytosol]. H2St, spontaneous (no gene).
- H+ [extracellular space] + Hypoxanthine [extracellular space] → H+ [cytosol] + Hypoxanthine [cytosol]. Hypoxanthine reversible transport via proton symport, encoded by WP_052595187.1.
- H+ [extracellular space] + Potassium [extracellular space] → H+ [cytosol] + Potassium [cytosol]. Potassium reversible transport  via proton symport, encoded by WP_052591154.1 or WP_052596612.1 or (WP_052591149.1 and WP_052591154.1).
- L-Lysine [extracellular space] ⇌ L-Lysine [cytosol]. LYStiDF, encoded by WP_052593203.1.
- H+ [extracellular space] + Melibiose [extracellular space] → H+ [cytosol] + Melibiose [cytosol]. Melibiose transport in via symport, no gene assigned.
- Sodium [cytosol] + H+ [extracellular space] → H+ [cytosol] + Sodium [extracellular space]. Sodium proton antiporter  HNA is 11, encoded by WP_052591463.1.
- Ammonium [extracellular space] ⇌ Ammonium [cytosol]. Ammonia reversible transport, encoded by WP_052591704.1 (can also be spontaneous).
- O2 [extracellular space] ⇌ O2 [cytosol]. O2 transport  diffusion, spontaneous (no gene).
- Ornithine [extracellular space] ⇌ Ornithine [cytosol]. Ornithine transport via diffusion, encoded by WP_052593203.1.
- H+ [extracellular space] + (R)-Pantothenate [extracellular space] ⇌ H+ [cytosol] + (R)-Pantothenate [cytosol]. Pantothenate reversible transport via proton symport, encoded by WP_052595567.1.
- H+ [extracellular space] + L-Proline [extracellular space] ⇌ H+ [cytosol] + L-Proline [cytosol]. L proline reversible transport via proton symport, encoded by WP_052591626.1 or WP_083450305.1.
- Pyridoxine [extracellular space] ⇌ Pyridoxine [cytosol]. Pyridoxine transport via diffusion, no gene assigned.
- Spermidine [cytosol] + H+ [extracellular space] → H+ [cytosol] + Spermidine [extracellular space]. Spermidine transport out via proton antiport, encoded by WP_052591601.1.
- H+ [extracellular space] + Succinate [extracellular space] ⇌ H+ [cytosol] + Succinate [cytosol]. Succinate transport via proton symport, encoded by WP_052592844.1.
- Urea [extracellular space] ⇌ Urea [cytosol]. Urea transport via facilitate diffusion, no gene assigned.
- H+ [extracellular space] + Xanthosine [extracellular space] ⇌ H+ [cytosol] + Xanthosine [cytosol]. Xanthosine transport in via proton symport, encoded by WP_052590223.1.

Genes: WP_052590976.1, WP_052595521.1, WP_052593203.1, WP_052590223.1, WP_052597534.1, WP_052595187.1, WP_052591154.1, WP_052596612.1, WP_052591149.1, WP_052591463.1, WP_052591704.1, WP_052595567.1, WP_052591626.1, WP_083450305.1, WP_052591601.1, WP_052592844.1